Glycine, serine and threonine metabolism - Haloarcula salina MBLA0135
KEGG pathway hsaa00260
Organism: Haloarcula salina MBLA0135
The steps and any description are KEGG's general ones. This genome's genes are matched to them by orthology.
Only part of this genome's gene assignments is listed here.
Class: Metabolism > Amino acid metabolism

Serine is derived from 3-phospho-D-glycerate, an intermediate of glycolysis, and glycine is derived from serine. Threonine is an essential amino acid, which animals cannot synthesize. In bacteria and plants, threonine is derived from aspartate.

## Reactions
  O-Phospho-L-serine => L-Serine. O-Phospho-L-serine + H2O <=> L-Serine + Orthophosphate (R00582, EC 3.1.3.3). Catalysed by phosphoserine phosphatase: serB (ACOZ4I_16970).
  Dihydrolipoylprotein => Lipoylprotein. Dihydrolipoylprotein + NAD+ <=> Lipoylprotein + NADH + H+ (R03815, EC 1.8.1.4). Catalysed by dihydrolipoyl dehydrogenase: lpdA (ACOZ4I_01015).
